Organism: Ancylobacter aquaticus. Proteins placed by automatic annotation (unreviewed entries).

Member: pyrroloquinoline-quinone synthase (EC 1.3.3.11). Genes: pqqC (EV667_1687, A0A4V2PKD1)
  6-(2-amino-2-carboxyethyl)-7,8-dioxo-1,2,3,4,7,8-hexahydroquinoline-2,4-dicarboxylate + 3 O2 = pyrroloquinoline quinone + 2 H2O2 + 2 H2O + H(+) [RHEA:10692]
Member: PqqA peptide cyclase (EC 1.21.98.4). Genes: pqqE (EV667_1689, A0A4R1I906)
  [PQQ precursor protein] + S-adenosyl-L-methionine = E-Y cross-linked-[PQQ precursor protein] + 5'-deoxyadenosine + L-methionine + H(+) [RHEA:56836]
Other members. Genes: EV667_1688 (A0A4R1I818), pqqB (EV667_1686, A0A4R1IBS1)

Pathway: pyrroloquinoline quinone biosynthesis (cofactor biosynthesis) in Ancylobacter aquaticus.
